Organism: Oncorhynchus kisutch. Proteins placed by automatic annotation (unreviewed entries).

Member: 4-galactosyl-N-acetylglucosaminide 3-alpha-L-fucosyltransferase (EC 2.4.1.152). Genes: FUT9 (A0A8C7FIE9)
  an N-acetyl-alpha-neuraminyl-(2->3)-beta-D-galactosyl-(1->4)-N-acetyl-beta-D-glucosaminyl derivative + GDP-beta-L-fucose = an alpha-Neu5Ac-(2->3)-beta-D-Gal-(1->4)-[alpha-L-Fuc-(1->3)]-beta-D-GlcNAc derivative + GDP + H(+) [RHEA:56076]
  a beta-D-galactosyl-(1->4)-N-acetyl-beta-D-glucosaminyl derivative + GDP-beta-L-fucose = a beta-D-galactosyl-(1->4)-[alpha-L-fucosyl-(1->3)]-N-acetyl-beta-D-glucosaminyl derivative + GDP + H(+) [RHEA:14257]
  an alpha-Neu5Ac-(2->3)-beta-D-Gal-(1->4)-beta-D-GlcNAc-(1->3)-beta-D-Gal-(1->4)-beta-D-GlcNAc derivative + GDP-beta-L-fucose = an alpha-Neu5Ac-(2->3)-beta-D-Gal-(1->4)-beta-D-GlcNAc-(1->3)-beta-D-Gal-(1->4)-[alpha-L-Fuc-(1->3)]-beta-D-GlcNAc derivative + GDP + H(+) [RHEA:68044]
  a neolactoside nLc4Cer + GDP-beta-L-fucose = a neolactoside III(3)-alpha-Fuc-nLc4Cer + GDP + H(+) [RHEA:48376]
  alpha-D-galactosyl-(1->3)-beta-D-galactosyl-(1->4)-N-acetyl-beta-D-glucosaminyl-(1->3)-beta-D-galactosyl-(1->4)-beta-D-glucosyl-(1<->1')-ceramide + GDP-beta-L-fucose = a neolactoside IV(3)-alpha-Gal,III(3)-alpha-Fuc-nLc4Cer + GDP + H(+) [RHEA:48380]
  alpha-N-glycoloylneuraminosyl-(2->3)-beta-D-galactosyl-(1->4)-N-acetyl-beta-D-glucosaminyl-(1->3)-beta-D-galactosyl-(1->4)-N-acetyl-beta-D-glucosaminyl-(1->3)-beta-D-galactosyl-(1->4)-beta-D-glucosyl-(1<->1')-ceramide + GDP-beta-L-fucose = alpha-N-glycoloylneuraminosyl-(2->3)-beta-D-galactosyl-(1->4)-N-acetyl-beta-D-glucosaminyl-(1->3)-beta-D-galactosyl-(1->4)-[alpha-L-fucosyl-(1->3)]-N-acetyl-beta-D-glucosaminyl-(1->3)-beta-D-galactosyl-(1->4)-beta-D-glucosyl-(1<->1')-ceramide + GDP + H(+) [RHEA:48388]
  an alpha-L-Fuc-(1->2)-beta-D-Gal-(1->4)-beta-D-GlcNAc derivative + GDP-beta-L-fucose = an alpha-L-Fuc-(1->2)-beta-D-Gal-(1->4)-[alpha-L-Fuc-(1->3)]-beta-D-GlcNAc derivative + GDP + H(+) [RHEA:77191]
  beta-D-Gal-(1->4)-beta-D-GlcNAc-(1->3)-beta-D-Gal-(1->4)-D-Glc + GDP-beta-L-fucose = beta-D-Gal-(1->4)-[alpha-L-Fuc-(1->3)]-beta-D-GlcNAc-(1->3)-beta-D-Gal-(1->4)-D-Glc + GDP + H(+) [RHEA:77187]
Member: 4-galactosyl-N-acetylglucosaminide 3-alpha-L-fucosyltransferase (EC 2.4.1.152). Genes: LOC109901404 (A0A8C7IPB4)
  an N-acetyl-alpha-neuraminyl-(2->3)-beta-D-galactosyl-(1->4)-N-acetyl-beta-D-glucosaminyl derivative + GDP-beta-L-fucose = an alpha-Neu5Ac-(2->3)-beta-D-Gal-(1->4)-[alpha-L-Fuc-(1->3)]-beta-D-GlcNAc derivative + GDP + H(+) [RHEA:56076]
  a beta-D-galactosyl-(1->4)-N-acetyl-beta-D-glucosaminyl derivative + GDP-beta-L-fucose = a beta-D-galactosyl-(1->4)-[alpha-L-fucosyl-(1->3)]-N-acetyl-beta-D-glucosaminyl derivative + GDP + H(+) [RHEA:14257]
  an alpha-Neu5Ac-(2->3)-beta-D-Gal-(1->4)-beta-D-GlcNAc-(1->3)-beta-D-Gal-(1->4)-beta-D-GlcNAc derivative + GDP-beta-L-fucose = an alpha-Neu5Ac-(2->3)-beta-D-Gal-(1->4)-beta-D-GlcNAc-(1->3)-beta-D-Gal-(1->4)-[alpha-L-Fuc-(1->3)]-beta-D-GlcNAc derivative + GDP + H(+) [RHEA:68044]
  a neolactoside nLc4Cer + GDP-beta-L-fucose = a neolactoside III(3)-alpha-Fuc-nLc4Cer + GDP + H(+) [RHEA:48376]
  alpha-D-galactosyl-(1->3)-beta-D-galactosyl-(1->4)-N-acetyl-beta-D-glucosaminyl-(1->3)-beta-D-galactosyl-(1->4)-beta-D-glucosyl-(1<->1')-ceramide + GDP-beta-L-fucose = a neolactoside IV(3)-alpha-Gal,III(3)-alpha-Fuc-nLc4Cer + GDP + H(+) [RHEA:48380]
  an alpha-L-Fuc-(1->2)-beta-D-Gal-(1->4)-beta-D-GlcNAc derivative + GDP-beta-L-fucose = an alpha-L-Fuc-(1->2)-beta-D-Gal-(1->4)-[alpha-L-Fuc-(1->3)]-beta-D-GlcNAc derivative + GDP + H(+) [RHEA:77191]
  alpha-N-glycoloylneuraminosyl-(2->3)-beta-D-galactosyl-(1->4)-N-acetyl-beta-D-glucosaminyl-(1->3)-beta-D-galactosyl-(1->4)-N-acetyl-beta-D-glucosaminyl-(1->3)-beta-D-galactosyl-(1->4)-beta-D-glucosyl-(1<->1')-ceramide + GDP-beta-L-fucose = alpha-N-glycoloylneuraminosyl-(2->3)-beta-D-galactosyl-(1->4)-N-acetyl-beta-D-glucosaminyl-(1->3)-beta-D-galactosyl-(1->4)-[alpha-L-fucosyl-(1->3)]-N-acetyl-beta-D-glucosaminyl-(1->3)-beta-D-galactosyl-(1->4)-beta-D-glucosyl-(1<->1')-ceramide + GDP + H(+) [RHEA:48388]
  beta-D-Gal-(1->4)-beta-D-GlcNAc-(1->3)-beta-D-Gal-(1->4)-D-Glc + GDP-beta-L-fucose = beta-D-Gal-(1->4)-[alpha-L-Fuc-(1->3)]-beta-D-GlcNAc-(1->3)-beta-D-Gal-(1->4)-D-Glc + GDP + H(+) [RHEA:77187]
Member: 4-galactosyl-N-acetylglucosaminide 3-alpha-L-fucosyltransferase (EC 2.4.1.152). Genes: LOC109896427 (A0A8C7HHU9), FUT9 (A0A8C7J1V4)
  an N-acetyl-alpha-neuraminyl-(2->3)-beta-D-galactosyl-(1->4)-N-acetyl-beta-D-glucosaminyl derivative + GDP-beta-L-fucose = an alpha-Neu5Ac-(2->3)-beta-D-Gal-(1->4)-[alpha-L-Fuc-(1->3)]-beta-D-GlcNAc derivative + GDP + H(+) [RHEA:56076]
  a beta-D-galactosyl-(1->4)-N-acetyl-beta-D-glucosaminyl derivative + GDP-beta-L-fucose = a beta-D-galactosyl-(1->4)-[alpha-L-fucosyl-(1->3)]-N-acetyl-beta-D-glucosaminyl derivative + GDP + H(+) [RHEA:14257]
  an alpha-Neu5Ac-(2->3)-beta-D-Gal-(1->4)-beta-D-GlcNAc-(1->3)-beta-D-Gal-(1->4)-beta-D-GlcNAc derivative + GDP-beta-L-fucose = an alpha-Neu5Ac-(2->3)-beta-D-Gal-(1->4)-beta-D-GlcNAc-(1->3)-beta-D-Gal-(1->4)-[alpha-L-Fuc-(1->3)]-beta-D-GlcNAc derivative + GDP + H(+) [RHEA:68044]
  a neolactoside nLc4Cer + GDP-beta-L-fucose = a neolactoside III(3)-alpha-Fuc-nLc4Cer + GDP + H(+) [RHEA:48376]
  alpha-N-glycoloylneuraminosyl-(2->3)-beta-D-galactosyl-(1->4)-N-acetyl-beta-D-glucosaminyl-(1->3)-beta-D-galactosyl-(1->4)-N-acetyl-beta-D-glucosaminyl-(1->3)-beta-D-galactosyl-(1->4)-beta-D-glucosyl-(1<->1')-ceramide + GDP-beta-L-fucose = alpha-N-glycoloylneuraminosyl-(2->3)-beta-D-galactosyl-(1->4)-N-acetyl-beta-D-glucosaminyl-(1->3)-beta-D-galactosyl-(1->4)-[alpha-L-fucosyl-(1->3)]-N-acetyl-beta-D-glucosaminyl-(1->3)-beta-D-galactosyl-(1->4)-beta-D-glucosyl-(1<->1')-ceramide + GDP + H(+) [RHEA:48388]
  an alpha-L-Fuc-(1->2)-beta-D-Gal-(1->4)-beta-D-GlcNAc derivative + GDP-beta-L-fucose = an alpha-L-Fuc-(1->2)-beta-D-Gal-(1->4)-[alpha-L-Fuc-(1->3)]-beta-D-GlcNAc derivative + GDP + H(+) [RHEA:77191]
  beta-D-Gal-(1->4)-beta-D-GlcNAc-(1->3)-beta-D-Gal-(1->4)-D-Glc + GDP-beta-L-fucose = beta-D-Gal-(1->4)-[alpha-L-Fuc-(1->3)]-beta-D-GlcNAc-(1->3)-beta-D-Gal-(1->4)-D-Glc + GDP + H(+) [RHEA:77187]
  alpha-D-galactosyl-(1->3)-beta-D-galactosyl-(1->4)-N-acetyl-beta-D-glucosaminyl-(1->3)-beta-D-galactosyl-(1->4)-beta-D-glucosyl-(1<->1')-ceramide + GDP-beta-L-fucose = a neolactoside IV(3)-alpha-Gal,III(3)-alpha-Fuc-nLc4Cer + GDP + H(+) [RHEA:48380]
Member: 4-galactosyl-N-acetylglucosaminide 3-alpha-L-fucosyltransferase (EC 2.4.1.152). Genes: LOC109866568 (A0A8C7IZQ9)
  an N-acetyl-alpha-neuraminyl-(2->3)-beta-D-galactosyl-(1->4)-N-acetyl-beta-D-glucosaminyl derivative + GDP-beta-L-fucose = an alpha-Neu5Ac-(2->3)-beta-D-Gal-(1->4)-[alpha-L-Fuc-(1->3)]-beta-D-GlcNAc derivative + GDP + H(+) [RHEA:56076]
  a beta-D-galactosyl-(1->4)-N-acetyl-beta-D-glucosaminyl derivative + GDP-beta-L-fucose = a beta-D-galactosyl-(1->4)-[alpha-L-fucosyl-(1->3)]-N-acetyl-beta-D-glucosaminyl derivative + GDP + H(+) [RHEA:14257]
  an alpha-Neu5Ac-(2->3)-beta-D-Gal-(1->4)-beta-D-GlcNAc-(1->3)-beta-D-Gal-(1->4)-beta-D-GlcNAc derivative + GDP-beta-L-fucose = an alpha-Neu5Ac-(2->3)-beta-D-Gal-(1->4)-beta-D-GlcNAc-(1->3)-beta-D-Gal-(1->4)-[alpha-L-Fuc-(1->3)]-beta-D-GlcNAc derivative + GDP + H(+) [RHEA:68044]
  a neolactoside nLc4Cer + GDP-beta-L-fucose = a neolactoside III(3)-alpha-Fuc-nLc4Cer + GDP + H(+) [RHEA:48376]
  beta-D-Gal-(1->4)-beta-D-GlcNAc-(1->3)-beta-D-Gal-(1->4)-D-Glc + GDP-beta-L-fucose = beta-D-Gal-(1->4)-[alpha-L-Fuc-(1->3)]-beta-D-GlcNAc-(1->3)-beta-D-Gal-(1->4)-D-Glc + GDP + H(+) [RHEA:77187]
  alpha-D-galactosyl-(1->3)-beta-D-galactosyl-(1->4)-N-acetyl-beta-D-glucosaminyl-(1->3)-beta-D-galactosyl-(1->4)-beta-D-glucosyl-(1<->1')-ceramide + GDP-beta-L-fucose = a neolactoside IV(3)-alpha-Gal,III(3)-alpha-Fuc-nLc4Cer + GDP + H(+) [RHEA:48380]
  alpha-N-glycoloylneuraminosyl-(2->3)-beta-D-galactosyl-(1->4)-N-acetyl-beta-D-glucosaminyl-(1->3)-beta-D-galactosyl-(1->4)-N-acetyl-beta-D-glucosaminyl-(1->3)-beta-D-galactosyl-(1->4)-beta-D-glucosyl-(1<->1')-ceramide + GDP-beta-L-fucose = alpha-N-glycoloylneuraminosyl-(2->3)-beta-D-galactosyl-(1->4)-N-acetyl-beta-D-glucosaminyl-(1->3)-beta-D-galactosyl-(1->4)-[alpha-L-fucosyl-(1->3)]-N-acetyl-beta-D-glucosaminyl-(1->3)-beta-D-galactosyl-(1->4)-beta-D-glucosyl-(1<->1')-ceramide + GDP + H(+) [RHEA:48388]
  an alpha-L-Fuc-(1->2)-beta-D-Gal-(1->4)-beta-D-GlcNAc derivative + GDP-beta-L-fucose = an alpha-L-Fuc-(1->2)-beta-D-Gal-(1->4)-[alpha-L-Fuc-(1->3)]-beta-D-GlcNAc derivative + GDP + H(+) [RHEA:77191]
Member: 4-galactosyl-N-acetylglucosaminide 3-alpha-L-fucosyltransferase (EC 2.4.1.152). Genes: FUT9 (A0A8C7JKF9)
  an N-acetyl-alpha-neuraminyl-(2->3)-beta-D-galactosyl-(1->4)-N-acetyl-beta-D-glucosaminyl derivative + GDP-beta-L-fucose = an alpha-Neu5Ac-(2->3)-beta-D-Gal-(1->4)-[alpha-L-Fuc-(1->3)]-beta-D-GlcNAc derivative + GDP + H(+) [RHEA:56076]
  a beta-D-galactosyl-(1->4)-N-acetyl-beta-D-glucosaminyl derivative + GDP-beta-L-fucose = a beta-D-galactosyl-(1->4)-[alpha-L-fucosyl-(1->3)]-N-acetyl-beta-D-glucosaminyl derivative + GDP + H(+) [RHEA:14257]
  an alpha-Neu5Ac-(2->3)-beta-D-Gal-(1->4)-beta-D-GlcNAc-(1->3)-beta-D-Gal-(1->4)-beta-D-GlcNAc derivative + GDP-beta-L-fucose = an alpha-Neu5Ac-(2->3)-beta-D-Gal-(1->4)-beta-D-GlcNAc-(1->3)-beta-D-Gal-(1->4)-[alpha-L-Fuc-(1->3)]-beta-D-GlcNAc derivative + GDP + H(+) [RHEA:68044]
  a neolactoside nLc4Cer + GDP-beta-L-fucose = a neolactoside III(3)-alpha-Fuc-nLc4Cer + GDP + H(+) [RHEA:48376]
  an alpha-L-Fuc-(1->2)-beta-D-Gal-(1->4)-beta-D-GlcNAc derivative + GDP-beta-L-fucose = an alpha-L-Fuc-(1->2)-beta-D-Gal-(1->4)-[alpha-L-Fuc-(1->3)]-beta-D-GlcNAc derivative + GDP + H(+) [RHEA:77191]
  alpha-D-galactosyl-(1->3)-beta-D-galactosyl-(1->4)-N-acetyl-beta-D-glucosaminyl-(1->3)-beta-D-galactosyl-(1->4)-beta-D-glucosyl-(1<->1')-ceramide + GDP-beta-L-fucose = a neolactoside IV(3)-alpha-Gal,III(3)-alpha-Fuc-nLc4Cer + GDP + H(+) [RHEA:48380]
  beta-D-Gal-(1->4)-beta-D-GlcNAc-(1->3)-beta-D-Gal-(1->4)-D-Glc + GDP-beta-L-fucose = beta-D-Gal-(1->4)-[alpha-L-Fuc-(1->3)]-beta-D-GlcNAc-(1->3)-beta-D-Gal-(1->4)-D-Glc + GDP + H(+) [RHEA:77187]
  alpha-N-glycoloylneuraminosyl-(2->3)-beta-D-galactosyl-(1->4)-N-acetyl-beta-D-glucosaminyl-(1->3)-beta-D-galactosyl-(1->4)-N-acetyl-beta-D-glucosaminyl-(1->3)-beta-D-galactosyl-(1->4)-beta-D-glucosyl-(1<->1')-ceramide + GDP-beta-L-fucose = alpha-N-glycoloylneuraminosyl-(2->3)-beta-D-galactosyl-(1->4)-N-acetyl-beta-D-glucosaminyl-(1->3)-beta-D-galactosyl-(1->4)-[alpha-L-fucosyl-(1->3)]-N-acetyl-beta-D-glucosaminyl-(1->3)-beta-D-galactosyl-(1->4)-beta-D-glucosyl-(1<->1')-ceramide + GDP + H(+) [RHEA:48388]
Member: 4-galactosyl-N-acetylglucosaminide 3-alpha-L-fucosyltransferase (EC 2.4.1.152). Genes: ENSOKIG00005032942.1 (A0A8C7IS18)
  an N-acetyl-alpha-neuraminyl-(2->3)-beta-D-galactosyl-(1->4)-N-acetyl-beta-D-glucosaminyl derivative + GDP-beta-L-fucose = an alpha-Neu5Ac-(2->3)-beta-D-Gal-(1->4)-[alpha-L-Fuc-(1->3)]-beta-D-GlcNAc derivative + GDP + H(+) [RHEA:56076]
  a beta-D-galactosyl-(1->4)-N-acetyl-beta-D-glucosaminyl derivative + GDP-beta-L-fucose = a beta-D-galactosyl-(1->4)-[alpha-L-fucosyl-(1->3)]-N-acetyl-beta-D-glucosaminyl derivative + GDP + H(+) [RHEA:14257]
  an alpha-Neu5Ac-(2->3)-beta-D-Gal-(1->4)-beta-D-GlcNAc-(1->3)-beta-D-Gal-(1->4)-beta-D-GlcNAc derivative + GDP-beta-L-fucose = an alpha-Neu5Ac-(2->3)-beta-D-Gal-(1->4)-beta-D-GlcNAc-(1->3)-beta-D-Gal-(1->4)-[alpha-L-Fuc-(1->3)]-beta-D-GlcNAc derivative + GDP + H(+) [RHEA:68044]
  a neolactoside nLc4Cer + GDP-beta-L-fucose = a neolactoside III(3)-alpha-Fuc-nLc4Cer + GDP + H(+) [RHEA:48376]
  an alpha-L-Fuc-(1->2)-beta-D-Gal-(1->4)-beta-D-GlcNAc derivative + GDP-beta-L-fucose = an alpha-L-Fuc-(1->2)-beta-D-Gal-(1->4)-[alpha-L-Fuc-(1->3)]-beta-D-GlcNAc derivative + GDP + H(+) [RHEA:77191]
  alpha-N-glycoloylneuraminosyl-(2->3)-beta-D-galactosyl-(1->4)-N-acetyl-beta-D-glucosaminyl-(1->3)-beta-D-galactosyl-(1->4)-N-acetyl-beta-D-glucosaminyl-(1->3)-beta-D-galactosyl-(1->4)-beta-D-glucosyl-(1<->1')-ceramide + GDP-beta-L-fucose = alpha-N-glycoloylneuraminosyl-(2->3)-beta-D-galactosyl-(1->4)-N-acetyl-beta-D-glucosaminyl-(1->3)-beta-D-galactosyl-(1->4)-[alpha-L-fucosyl-(1->3)]-N-acetyl-beta-D-glucosaminyl-(1->3)-beta-D-galactosyl-(1->4)-beta-D-glucosyl-(1<->1')-ceramide + GDP + H(+) [RHEA:48388]
  beta-D-Gal-(1->4)-beta-D-GlcNAc-(1->3)-beta-D-Gal-(1->4)-D-Glc + GDP-beta-L-fucose = beta-D-Gal-(1->4)-[alpha-L-Fuc-(1->3)]-beta-D-GlcNAc-(1->3)-beta-D-Gal-(1->4)-D-Glc + GDP + H(+) [RHEA:77187]
  alpha-D-galactosyl-(1->3)-beta-D-galactosyl-(1->4)-N-acetyl-beta-D-glucosaminyl-(1->3)-beta-D-galactosyl-(1->4)-beta-D-glucosyl-(1<->1')-ceramide + GDP-beta-L-fucose = a neolactoside IV(3)-alpha-Gal,III(3)-alpha-Fuc-nLc4Cer + GDP + H(+) [RHEA:48380]
Member: 4-galactosyl-N-acetylglucosaminide 3-alpha-L-fucosyltransferase (EC 2.4.1.152). Genes: FUT9 (A0A8C7DBE0), ENSOKIG00005013867.1 (A0A8C7FS06)
  an N-acetyl-alpha-neuraminyl-(2->3)-beta-D-galactosyl-(1->4)-N-acetyl-beta-D-glucosaminyl derivative + GDP-beta-L-fucose = an alpha-Neu5Ac-(2->3)-beta-D-Gal-(1->4)-[alpha-L-Fuc-(1->3)]-beta-D-GlcNAc derivative + GDP + H(+) [RHEA:56076]
  a beta-D-galactosyl-(1->4)-N-acetyl-beta-D-glucosaminyl derivative + GDP-beta-L-fucose = a beta-D-galactosyl-(1->4)-[alpha-L-fucosyl-(1->3)]-N-acetyl-beta-D-glucosaminyl derivative + GDP + H(+) [RHEA:14257]
  an alpha-Neu5Ac-(2->3)-beta-D-Gal-(1->4)-beta-D-GlcNAc-(1->3)-beta-D-Gal-(1->4)-beta-D-GlcNAc derivative + GDP-beta-L-fucose = an alpha-Neu5Ac-(2->3)-beta-D-Gal-(1->4)-beta-D-GlcNAc-(1->3)-beta-D-Gal-(1->4)-[alpha-L-Fuc-(1->3)]-beta-D-GlcNAc derivative + GDP + H(+) [RHEA:68044]
  a neolactoside nLc4Cer + GDP-beta-L-fucose = a neolactoside III(3)-alpha-Fuc-nLc4Cer + GDP + H(+) [RHEA:48376]
  an alpha-L-Fuc-(1->2)-beta-D-Gal-(1->4)-beta-D-GlcNAc derivative + GDP-beta-L-fucose = an alpha-L-Fuc-(1->2)-beta-D-Gal-(1->4)-[alpha-L-Fuc-(1->3)]-beta-D-GlcNAc derivative + GDP + H(+) [RHEA:77191]
  beta-D-Gal-(1->4)-beta-D-GlcNAc-(1->3)-beta-D-Gal-(1->4)-D-Glc + GDP-beta-L-fucose = beta-D-Gal-(1->4)-[alpha-L-Fuc-(1->3)]-beta-D-GlcNAc-(1->3)-beta-D-Gal-(1->4)-D-Glc + GDP + H(+) [RHEA:77187]
  alpha-D-galactosyl-(1->3)-beta-D-galactosyl-(1->4)-N-acetyl-beta-D-glucosaminyl-(1->3)-beta-D-galactosyl-(1->4)-beta-D-glucosyl-(1<->1')-ceramide + GDP-beta-L-fucose = a neolactoside IV(3)-alpha-Gal,III(3)-alpha-Fuc-nLc4Cer + GDP + H(+) [RHEA:48380]
  alpha-N-glycoloylneuraminosyl-(2->3)-beta-D-galactosyl-(1->4)-N-acetyl-beta-D-glucosaminyl-(1->3)-beta-D-galactosyl-(1->4)-N-acetyl-beta-D-glucosaminyl-(1->3)-beta-D-galactosyl-(1->4)-beta-D-glucosyl-(1<->1')-ceramide + GDP-beta-L-fucose = alpha-N-glycoloylneuraminosyl-(2->3)-beta-D-galactosyl-(1->4)-N-acetyl-beta-D-glucosaminyl-(1->3)-beta-D-galactosyl-(1->4)-[alpha-L-fucosyl-(1->3)]-N-acetyl-beta-D-glucosaminyl-(1->3)-beta-D-galactosyl-(1->4)-beta-D-glucosyl-(1<->1')-ceramide + GDP + H(+) [RHEA:48388]
Member: 4-galactosyl-N-acetylglucosaminide 3-alpha-L-fucosyltransferase (EC 2.4.1.152). Genes: FUT4 (A0A8C7G8S8), LOC109883722 (A0A8C7JTX0)
  an N-acetyl-alpha-neuraminyl-(2->3)-beta-D-galactosyl-(1->4)-N-acetyl-beta-D-glucosaminyl derivative + GDP-beta-L-fucose = an alpha-Neu5Ac-(2->3)-beta-D-Gal-(1->4)-[alpha-L-Fuc-(1->3)]-beta-D-GlcNAc derivative + GDP + H(+) [RHEA:56076]
  a beta-D-galactosyl-(1->4)-N-acetyl-beta-D-glucosaminyl derivative + GDP-beta-L-fucose = a beta-D-galactosyl-(1->4)-[alpha-L-fucosyl-(1->3)]-N-acetyl-beta-D-glucosaminyl derivative + GDP + H(+) [RHEA:14257]
  an alpha-Neu5Ac-(2->3)-beta-D-Gal-(1->4)-beta-D-GlcNAc-(1->3)-beta-D-Gal-(1->4)-beta-D-GlcNAc derivative + GDP-beta-L-fucose = an alpha-Neu5Ac-(2->3)-beta-D-Gal-(1->4)-beta-D-GlcNAc-(1->3)-beta-D-Gal-(1->4)-[alpha-L-Fuc-(1->3)]-beta-D-GlcNAc derivative + GDP + H(+) [RHEA:68044]
  an alpha-Neu5Ac-(2->3)-beta-D-Gal-(1->4)-beta-D-GlcNAc6S derivative + GDP-beta-L-fucose = an alpha-Neu5Ac-(2->3)-beta-D-Gal-(1->4)-[alpha-L-Fuc-(1->3)]-beta-D-GlcNAc6S derivative + GDP + H(+) [RHEA:62004]
Member. Genes: UGGT1 (A0A8C7GDY0), UGGT2 (A0A8C7J5K3)
  N(4)-(alpha-D-Man-(1->2)-alpha-D-Man-(1->2)-alpha-D-Man-(1->3)-[alpha-D-Man-(1->2)-alpha-D-Man-(1->3)-[alpha-D-Man-(1->2)-alpha-D-Man-(1->6)]-alpha-D-Man-(1->6)]-beta-D-Man-(1->4)-beta-D-GlcNAc-(1->4)-beta-D-GlcNAc)-L-asparaginyl-[protein] (N-glucan mannose isomer 9A1,2,3B1,2,3) + UDP-alpha-D-glucose = N(4)-(alpha-D-Glc-(1->3)-alpha-D-Man-(1->2)-alpha-D-Man-(1->2)-alpha-D-Man-(1->3)-[alpha-D-Man-(1->2)-alpha-D-Man-(1->3)-[alpha-D-Man-(1->2)-alpha-D-Man-(1->6)]-alpha-D-Man-(1->6)]-beta-D-Man-(1->4)-beta-D-GlcNAc-(1->4)-beta-D-GlcNAc)-L-asparaginyl-[protein] + UDP + H(+) [RHEA:61304]
Member: peptide-O-fucosyltransferase (EC 2.4.1.221). Genes: POFUT1 (A0A8C7D7C1), FUT10 (A0A8C7KXM2)
  L-seryl-[protein] + GDP-beta-L-fucose = 3-O-(alpha-L-fucosyl)-L-seryl-[protein] + GDP + H(+) [RHEA:63644]
  L-threonyl-[protein] + GDP-beta-L-fucose = 3-O-(alpha-L-fucosyl)-L-threonyl-[protein] + GDP + H(+) [RHEA:70491]
Member: peptide-O-fucosyltransferase (EC 2.4.1.221). Genes: POFUT1 (A0A8C7D966), FUT11 (A0A8C7J0R0), ENSOKIG00005050791.1 (A0A8C7NC44)
  L-threonyl-[protein] + GDP-beta-L-fucose = 3-O-(alpha-L-fucosyl)-L-threonyl-[protein] + GDP + H(+) [RHEA:70491]
  L-seryl-[protein] + GDP-beta-L-fucose = 3-O-(alpha-L-fucosyl)-L-seryl-[protein] + GDP + H(+) [RHEA:63644]
Member: polyprenal reductase (EC 1.3.1.94); 3-oxo-5alpha-steroid 4-dehydrogenase (NADP(+)) (EC 1.3.1.22). Genes: SRD5A3 (A0A8C7G2M5)
  a di-trans,poly-cis-dolichal + NADP(+) = a di-trans,poly-cis-polyprenal + NADPH + H(+) [RHEA:80727]
  17beta-hydroxy-5alpha-androstan-3-one + NADP(+) = testosterone + NADPH + H(+) [RHEA:50820]
  androst-4-ene-3,17-dione + NADPH + H(+) = 5alpha-androstan-3,17-dione + NADP(+) [RHEA:50816]
  a 3-oxo-5alpha-steroid + NADP(+) = a 3-oxo-Delta(4)-steroid + NADPH + H(+) [RHEA:54384]
Other members. Genes: GALNT9 (A0A8C7C830), RPN2 (A0A8C7C992), GALNT17 (A0A8C7CS71), OSTC (A0A8C7CVP5), TMTC4 (A0A8C7D310), ENSOKIG00005006685.1 (A0A8C7D519), GALNT7 (A0A8C7D564), MAGT1 (A0A8C7DEQ1), MGAT2 (A0A8C7DHV2), GALNT2 (A0A8C7DLQ7), LOC109904400 (A0A8C7DNF9), TMTC1 (A0A8C7DQQ1), GALNT4 (A0A8C7DYH4), GALNT5 (A0A8C7EYB1), DAD1 (A0A8C7FV75), ENSOKIG00005014305.1 (A0A8C7FVQ5), GALNT13 (A0A8C7FX63), TMTC2 (A0A8C7G5E2), GALNT8 (A0A8C7G8E2), RPN1 (A0A8C7GDP4), ENSOKIG00005018439.1 (A0A8C7GI51), GALNT12 (A0A8C7GIR7), GALNT18 (A0A8C7GRH3), TUSC3 (A0A8C7GRH8), DDOST (A0A8C7HYV9), LOC109900801 (A0A8C7I5S4), GALNT11 (A0A8C7II86), DPM2 (A0A8C7IIS9), GALNT1 (A0A8C7IMR7), ENSOKIG00005035961.1 (A0A8C7J5C5), OGT (A0A8C7J5M4), ALG8 (A0A8C7JN03), ALG9 (A0A8C7KJY0), TMTC3 (A0A8C7LBS6), DPM3 (A0A8C7MLK6), GALNT15 (A0A8C7N465)

Pathway: protein glycosylation (protein modification) in Oncorhynchus kisutch. (part 2 of 2)
